Histidine biosynthesis in cyanobacterium endosymbiont of Epithemia turgida

Genome GCF_000829235.1 (Cyanobacteriota); 10 of 11 orthologous groups present.

- PrsA, Phosphoribosylpyrophosphate synthetase (COG0462; EC 2.7.6.1): ETSB_RS08015 (WP_232509928.1, 337 aa)
  D-ribose 5-phosphate + ATP = 5-phospho-alpha-D-ribose 1-diphosphate + AMP + H(+)
- HisG, ATP phosphoribosyltransferase (COG0040; EC 2.4.2.17): ETSB_RS07885 (WP_044107307.1, 212 aa)
  1-(5-phospho-beta-D-ribosyl)-ATP + diphosphate = 5-phospho-alpha-D-ribose 1-diphosphate + ATP
- HisI2, Phosphoribosyl-ATP pyrophosphohydrolase (COG0140; EC 3.6.1.31): ETSB_RS08340 (WP_044107402.1, 214 aa)
  1-(5-phospho-beta-D-ribosyl)-ATP + H2O = 1-(5-phospho-beta-D-ribosyl)-5'-AMP + diphosphate + H(+)
- HisI1, Phosphoribosyl-AMP cyclohydrolase (COG0139; EC 3.5.4.19): ETSB_RS08340 (WP_044107402.1, 214 aa)
  1-(5-phospho-beta-D-ribosyl)-5'-AMP + H2O = 1-(5-phospho-beta-D-ribosyl)-5-[(5-phospho-beta-D-ribosylamino)methylideneamino]imidazole-4-carboxamide
- HisA, Phosphoribosylformimino-5-aminoimidazole carboxamide ribonucleotide (ProFAR) isomerase (COG0106; EC 5.3.1.16): ETSB_RS01090 (WP_044105802.1, 257 aa)
  1-(5-phospho-beta-D-ribosyl)-5-[(5-phospho-beta-D-ribosylamino)methylideneamino]imidazole-4-carboxamide = 5-[(5-phospho-1-deoxy-D-ribulos-1-ylimino)methylamino]-1-(5-phospho-beta-D-ribosyl)imidazole-4-carboxamide
- HisF, Imidazole glycerol-phosphate, synthase subunit (COG0107; EC 4.3.2.10): ETSB_RS05675 (WP_044106837.1, 254 aa)
  5-[(5-phospho-1-deoxy-D-ribulos-1-ylimino)methylamino]-1-(5-phospho-beta-D-ribosyl)imidazole-4-carboxamide + L-glutamine = D-erythro-1-(imidazol-4-yl)glycerol 3-phosphate + 5-amino-1-(5-phospho-beta-D-ribosyl)imidazole-4-carboxamide + L-glutamate + H(+)
- HisH, Imidazole glycerol-phosphate synthase, glutamine amidotransferase subunit (COG0118; EC 4.3.2.10): ETSB_RS00510 (WP_044105635.1, 212 aa)
  5-[(5-phospho-1-deoxy-D-ribulos-1-ylimino)methylamino]-1-(5-phospho-beta-D-ribosyl)imidazole-4-carboxamide + L-glutamine = D-erythro-1-(imidazol-4-yl)glycerol 3-phosphate + 5-amino-1-(5-phospho-beta-D-ribosyl)imidazole-4-carboxamide + L-glutamate + H(+)
- HisB2, Imidazole glycerol-phosphate dehydratase (COG0131; EC 4.2.1.19): ETSB_RS06245 (WP_044106952.1, 212 aa)
  D-erythro-1-(imidazol-4-yl)glycerol 3-phosphate = 3-(imidazol-4-yl)-2-oxopropyl phosphate + H2O
- HisB1/GmhB, Histidinol phosphatase, HAD superfamily (COG0241; EC 3.1.3.15): ETSB_RS03705 (WP_044106365.1, 189 aa)
  L-histidinol phosphate + H2O = L-histidinol + phosphate
- HisD, Histidinol dehydrogenase (COG0141; EC 1.1.1.23): ETSB_RS05875 (WP_044106879.1, 434 aa), ETSB_RS10370 (WP_232509925.1, 35 aa)
  L-histidinol + 2 NAD(+) + H2O = L-histidine + 2 NADH + 3 H(+)
Not found in this genome: HIS2 (COG1387)
